Flagellar assembly - Dyadobacter fanqingshengii
KEGG pathway dfq02040
Organism: Dyadobacter fanqingshengii (Prokaryotes > Bacteria > Bacteroidota > Dyadobacter)
The steps and any description are KEGG's general ones. This genome's genes are matched to them by orthology.
Class: Cellular Processes > Cell motility

Genes:
  NFI81_09235: OmpA family protein [K02557]
  NFI81_05770: sigma-70 family RNA polymerase sigma factor [K03086]
  rpoN (NFI81_24755): RNA polymerase factor sigma-54 [K03092]
